# Monobactam biosynthesis - Dickeya fangzhongdai DSM 101947
KEGG pathway dfn00261
Organism: Dickeya fangzhongdai DSM 101947 (Prokaryotes > Bacteria > Enterobacteria > Dickeya)
Projected from a reference pathway through KEGG orthologs, so not all of it need apply to this organism.
Class: Metabolism > Biosynthesis of other secondary metabolites

Monobactams are beta-lactam antibiotics containing a monocyclic beta-lactam nucleus, which is structurally different from penicillin and cephalosporin core structures with another fused ring. This diagram shows biosynthesis of nocardicin A, a naturally occurring monobactam, via the pentapeptide formed by condensation of L-4-hydroxyphenylglycine (L-pHPG), L-arginine and L-serine. Other naturally occurring monobactams are also shown but the biosynthetic pathway is not yet fully characterized. Sulfazecin and other 3-aminomonobactamic acid derivatives are derived from serine or threonine, and tabtoxinine-beta-lactam is a phytotoxin. Aztreonam, a synthetic monobactam originally isolated as SQ 26,180 from Chromobacterium violaceum, is the first clinically used monobactam.

## Reactions
  L-4-Hydroxyphenylglycine + L-Arginine + L-Serine => Nocardicin G. 5 ATP + 3 L-4-Hydroxyphenylglycine + L-Arginine + L-Serine + H2O <=> 5 AMP + 5 Diphosphate + Nocardicin G + L-4-Hydroxyphenylglycyl-L-arginine (R10880). Catalysed by MbtH protein: CVE23_15100.
  L-Aspartate => 4-Phospho-L-aspartate. ATP + L-Aspartate <=> ADP + 4-Phospho-L-aspartate (R00480, EC 2.7.2.4). Catalysed by aspartate kinase: CVE23_19975; bifunctional aspartokinase / homoserine dehydrogenase 1: CVE23_19265; bifunctional aspartokinase / homoserine dehydrogenase 2: metL (CVE23_21235).
  Sulfate => Adenylyl sulfate. ATP + Sulfate <=> Diphosphate + Adenylyl sulfate (R00529, EC 2.7.7.4). Catalysed by sulfate adenylyltransferase subunit 1: CVE23_17670; sulfate adenylyltransferase subunit 2: CVE23_17675.
  Pyruvate + L-Aspartate 4-semialdehyde => (2S,4S)-4-Hydroxy-2,3,4,5-tetrahydrodipicolinate. L-Aspartate 4-semialdehyde + Pyruvate <=> (2S,4S)-4-Hydroxy-2,3,4,5-tetrahydrodipicolinate + H2O (R10147, EC 4.3.3.7). Catalysed by 4-hydroxy-tetrahydrodipicolinate synthase: CVE23_06455, CVE23_08715, CVE23_18665, CVE23_20660, CVE23_21815.
  (2S,4S)-4-Hydroxy-2,3,4,5-tetrahydrodipicolinate => 2,3,4,5-Tetrahydrodipicolinate. 2,3,4,5-Tetrahydrodipicolinate + NAD+ + H2O <=> (2S,4S)-4-Hydroxy-2,3,4,5-tetrahydrodipicolinate + NADH + H+ (R04198, EC 1.17.1.8). Catalysed by 4-hydroxy-tetrahydrodipicolinate reductase: CVE23_19160.
  (2S,4S)-4-Hydroxy-2,3,4,5-tetrahydrodipicolinate => 2,3,4,5-Tetrahydrodipicolinate. 2,3,4,5-Tetrahydrodipicolinate + NADP+ + H2O <=> (2S,4S)-4-Hydroxy-2,3,4,5-tetrahydrodipicolinate + NADPH + H+ (R04199, EC 1.17.1.8). Catalysed by 4-hydroxy-tetrahydrodipicolinate reductase: CVE23_19160.
  Tabtoxinine-beta-lactam => N1-Acetyl-tabtoxinine-beta-lactam. Acetyl-CoA + Tabtoxinine-beta-lactam <=> CoA + N1-Acetyl-tabtoxinine-beta-lactam (R10893, EC 2.3.1.-). Catalysed by acetyltransferase: CVE23_01120.

## Other genes on the map
  asd (CVE23_20735): aspartate-semialdehyde dehydrogenase [K00133; EC 1.2.1.11]

## Compounds on the reference map, across all species
S-Adenosyl-L-methionine; Pyruvate; L-Aspartate; Sulfate; L-Arginine; L-Serine; L-Tyrosine; L-Threonine; Adenylyl sulfate; L-Aspartate 4-semialdehyde; Isonocardicin A; 3-(4-Hydroxyphenyl)pyruvate; Nocardicin E; Nocardicin A; 4-Phospho-L-aspartate; (S)-4-Hydroxymandelate; 4-Hydroxyphenylglyoxylate; 2,3,4,5-Tetrahydrodipicolinate; N-Acetyl-L-2-amino-6-oxopimelate; L-4-Hydroxyphenylglycine; SQ 26180; Nocardicin C; Isonocardicin C; Nocardicin G; (2S,4S)-4-Hydroxy-2,3,4,5-tetrahydrodipicolinate; C20911; C20912; C20913; C20914; C20915; C20916; Tabtoxin; Tabtoxinine-beta-lactam; Isotabtoxin; Tabtoxinine-delta-lactam; N1-Acetyl-tabtoxinine-beta-lactam; Sulfazecin; MM 42842; 3alpha-Hydroxy-3-aminoacylmonobactamic acid

## Related pathways
  Alanine, aspartate and glutamate metabolism; Glycine, serine and threonine metabolism; Lysine biosynthesis; Phenylalanine, tyrosine and tryptophan biosynthesis
